# COL14A1
Organism: Callithrix jacchus

Receptors in cell-cell communication lists:
- CD44: listed by ConnectomeDB2025; inferred from the human pair; PMID 8986622